Nitrate reduction (denitrification) in Afifella marina DSM 2698

Class: Nitrogen metabolism. Proteins placed by automatic annotation (unreviewed entries).

Sub-pathway: dinitrogen from nitrate
Step 2 of 4: nitrite reductase (NO-forming) (EC 1.7.2.1). Genes: SAMN03080610_02900 (A0A1G5NYC6)
  nitric oxide + Fe(III)-[cytochrome c] + H2O = Fe(II)-[cytochrome c] + nitrite + 2 H(+) [RHEA:15233]
